One subsystem of EMBL GEMs Methylomicrobium agile ATCC 35068, a genome-scale metabolic model of Methylomicrobium agile ATCC 35068: 4 reactions and 4 genes.
The model file names no subsystems; reactions are grouped by the subsystem or pathway that their identifiers have in BiGG, VMH, KEGG or MetaCyc, so a group may be only a fragment of its pathway.

1. Adenosine 5'-phosphosulfate reductase;, EC 1.8.4.10
   Adenosine 5'-phosphosulfate + Reduced thioredoxin → AMP + 2 H+ + Sulfite + Oxidized thioredoxin  (cytosol)
   Genes: WP_005374631.1

2. Sulfite reductase (NADPH2), EC 1.8.1.2
   5 H+ + 3 NADPH + Sulfite → 3 H2O + Hydrogen sulfide + 3 NADP+  (cytosol)
   Genes: WP_031429418.1 and WP_084675419.1

3. FMNH2 dependent monooxygenase
   Reduced FMN + O2 + Taurine → Aminoacetaldehyde + FMN + H+ + H2O + Sulfite  (cytosol)
   Genes: WP_036304426.1

4. Aminoacetaldehyde oxidation
   Aminoacetaldehyde + H2O + NAD+ → Glycine + 2 H+ + NADH  (cytosol)

Genes: WP_005374631.1, WP_036304426.1, WP_031429418.1, WP_084675419.1

Subsystem: Sulfur metabolism